Organism: Brachypodium stacei
Source: PlantRegMap
Method: promoter motif matches that lie in conserved elements or pass the FunTFBS conservation filter

Targets with a functional binding site (FunTFBS) (33):
Brast04G073800, Brast10G067100, Brast04G051200, Brast03G224000, Brast05G207200, Brast09G082500, Brast03G019100, Brast06G040800, Brast06G176200, Brast01G327000, Brast05G160300, Brast05G159800, Brast10G101400, Brast01G180300, Brast01G320500, Brast04G279600, Brast07G240300, Brast01G326000, Brast05G210400, Brast04G105200, Brast04G146000, Brast04G279500, Brast01G268300, Brast05G210300, Brast10G011400,
Brast10G061800, Brast04G318000, Brast10G037400, Brast07G240900, Brast09G023000, Brast02G380400, Brast02G257600, Brast06G024000

Targets with a motif in a conserved element (95):
Brast01G071100 Brast01G080500 Brast01G090200 Brast01G092900 Brast01G128500 Brast01G163500 Brast01G173800 Brast01G176100 Brast01G219300 Brast01G223300 Brast01G272600 Brast01G289400 Brast01G292000 Brast01G309700 Brast01G310400 Brast01G349400 Brast01G411900 Brast01G412200 Brast02G010700 Brast02G015600 Brast02G015700 Brast02G020400 Brast02G051300 Brast02G065000 Brast02G067200
Brast02G092800 Brast02G163000 Brast02G249000 Brast02G305100 Brast02G318100 Brast02G336800 Brast02G359700 Brast02G362300 Brast03G020600 Brast03G041600 Brast03G048100 Brast03G166500 Brast03G175100 Brast03G176000 Brast03G186200 Brast03G189000 Brast03G204200 Brast03G233400 Brast03G247800 Brast03G272000 Brast03G303600 Brast04G014600 Brast04G032100 Brast04G033900 Brast04G034600
Brast04G055700 Brast04G084000 Brast04G090400 Brast04G093100 Brast04G093500 Brast04G097800 Brast04G099700 Brast04G135700 Brast04G174700 Brast04G212500 Brast04G243700 Brast04G244100 Brast04G309700 Brast05G051500 Brast05G054400 Brast05G064300 Brast05G092200 Brast05G106200 Brast05G115600 Brast05G192200 Brast05G227700 Brast05G252300 Brast05G299900 Brast06G058200 Brast06G085100
Brast06G101800 Brast06G177200 Brast06G186900 Brast07G050000 Brast07G050100 Brast08G091000 Brast08G125700 Brast08G146600 Brast08G188000 Brast08G197300 Brast09G070100 Brast09G152200 Brast09G183000 Brast09G183100 Brast09G185900 Brast09G244700 Brast10G022300 Brast10G053800 Brast10G056800 Brast10G172600

Regulon: Brast04G258900 targets
